Phospholipid biosynthesis in Paraflavitalea soli 5GH32-13

Genome GCF_003555545.1 (Bacteroidota); 7 of 8 orthologous groups present.

- PlsC, 1-acyl-sn-glycerol-3-phosphate acyltransferase (COG0204; EC 2.3.1.51): D3H65_RS08255 (WP_119049862.1, 252 aa), D3H65_RS11400 (WP_119054480.1, 247 aa), D3H65_RS31455 (WP_119054113.1, 256 aa)
  a 1-acyl-sn-glycero-3-phosphate + an acyl-CoA = a 1,2-diacyl-sn-glycero-3-phosphate + CoA
- CdsA, CDP-diglyceride synthetase (COG0575; EC 2.7.7.41): D3H65_RS21605 (WP_119052309.1, 291 aa)
  a 1,2-diacyl-sn-glycero-3-phosphate + CTP + H(+) = a CDP-1,2-diacyl-sn-glycerol + diphosphate
- Cls, Phosphatidylserine/phosphatidylglycerophosphate/cardiolipin synthase (COG1502; EC 2.7.8.8): D3H65_RS05525 (WP_119049305.1, 543 aa), D3H65_RS07640 (WP_119049702.1, 488 aa), D3H65_RS17655 (WP_119051573.1, 256 aa), D3H65_RS17660 (WP_245999525.1, 162 aa)
  a CDP-1,2-diacyl-sn-glycerol + L-serine = a 1,2-diacyl-sn-glycero-3-phospho-L-serine + CMP + H(+)
- Psd, Phosphatidylserine decarboxylase (COG0688; EC 4.1.1.65): D3H65_RS21600 (WP_119052308.1, 218 aa)
  a 1,2-diacyl-sn-glycero-3-phospho-L-serine + H(+) = a 1,2-diacyl-sn-glycero-3-phosphoethanolamine + CO2
- PgsA, Phosphatidylglycerophosphate synthase (COG0558; EC 2.7.8.5): D3H65_RS09910 (WP_119050156.1, 235 aa)
  a CDP-1,2-diacyl-sn-glycerol + sn-glycerol 3-phosphate = a 1,2-diacyl-sn-glycero-3-phospho-(1'-sn-glycero-3'-phosphate) + CMP + H(+)
- PgpA, Phosphatidylglycerophosphatase A (COG1267; EC 3.1.3.27): D3H65_RS09895 (WP_119050154.1, 148 aa)
  a 1,2-diacyl-sn-glycero-3-phospho-(1'-sn-glycero-3'-phosphate) + H2O = a 1,2-diacyl-sn-glycero-3-phospho-(1'-sn-glycerol) + phosphate
- PgpB, Membrane-associated phospholipid phosphatase (COG0671; EC 3.1.3.27): D3H65_RS00555 (WP_119048394.1, 300 aa), D3H65_RS09605 (WP_245999714.1, 268 aa), D3H65_RS26360 (WP_119053164.1, 221 aa), D3H65_RS31370 (WP_162915898.1, 202 aa)
  a 1,2-diacyl-sn-glycero-3-phospho-(1'-sn-glycero-3'-phosphate) + H2O = a 1,2-diacyl-sn-glycero-3-phospho-(1'-sn-glycerol) + phosphate
Not found in this genome: PlsB (COG2937)
